Organism: Companilactobacillus bobalius DSM 19674. Proteins placed by automatic annotation (unreviewed entries).

Sub-pathway: (S)-dihydroorotate from bicarbonate
Step 1 of 3: carbamoyl-phosphate synthase (glutamine-hydrolyzing) (EC 6.3.5.5); glutaminase (EC 3.5.1.2). Genes: carA (FC78_GL001138, A0A0R1KUK3)
  hydrogencarbonate + L-glutamine + 2 ATP + H2O = carbamoyl phosphate + L-glutamate + 2 ADP + phosphate + 2 H(+) [RHEA:18633]
  L-glutamine + H2O = L-glutamate + NH4(+) [RHEA:15889]
Step 1 of 3: carbamoyl-phosphate synthase (glutamine-hydrolyzing) (EC 6.3.5.5); carbamoyl-phosphate synthase (ammonia) (EC 6.3.4.16). Genes: carB (FC78_GL001139, A0A0R1KW87)
  hydrogencarbonate + L-glutamine + 2 ATP + H2O = carbamoyl phosphate + L-glutamate + 2 ADP + phosphate + 2 H(+) [RHEA:18633]
  hydrogencarbonate + NH4(+) + 2 ATP = carbamoyl phosphate + 2 ADP + phosphate + 2 H(+) [RHEA:18029]
Step 2 of 3: aspartate carbamoyltransferase (EC 2.1.3.2). Genes: pyrB (FC78_GL001748, A0A0R1KHK6)
  carbamoyl phosphate + L-aspartate = N-carbamoyl-L-aspartate + phosphate + H(+) [RHEA:20013]
Step 3 of 3: dihydroorotase (EC 3.5.2.3). Genes: pyrC (FC78_GL001749, A0A0R1KHM9)
  (S)-dihydroorotate + H2O = N-carbamoyl-L-aspartate + H(+) [RHEA:24296]

Sub-pathway: UMP from orotate
Step 1 of 2: orotate phosphoribosyltransferase (EC 2.4.2.10). Genes: pyrE (FC78_GL001751, A0A0R1KQH4)
  orotidine 5'-phosphate + diphosphate = orotate + 5-phospho-alpha-D-ribose 1-diphosphate [RHEA:10380]
Step 2 of 2: orotidine-5'-phosphate decarboxylase (EC 4.1.1.23). Genes: pyrF (FC78_GL001750, A0A0R1KI64)
  orotidine 5'-phosphate + H(+) = UMP + CO2 [RHEA:11596]

Pathway: UMP biosynthesis via de novo pathway (pyrimidine metabolism) in Companilactobacillus bobalius DSM 19674.
